Organism: Candidatus Campylobacter infans. Proteins placed by automatic annotation (unreviewed entries).

Sub-pathway: L-cysteine from L-serine
Step 2 of 2: cysteine synthase (EC 2.5.1.47). Genes: cysK (CINF_0544, A0A7H9CFV4)
  O-acetyl-L-serine + hydrogen sulfide = L-cysteine + acetate [RHEA:14829]

Pathway: L-cysteine biosynthesis (amino-acid biosynthesis) in Candidatus Campylobacter infans.
